IgSF CAM signaling - Castor canadensis (American beaver)
KEGG pathway ccan04517
Organism: Castor canadensis (American beaver) (Eukaryotes > Animals > Mammals > Rodents)
Derived from the reference map by orthology, which does not show that the pathway is active here.

Interactions and regulation (reference wiring, genes placed by orthology)
Key: -> activation, -| inhibition, => induced expression, =| repressed expression, --- binding, -+- dissociation, ..> indirect effect, -/- lost interaction, ... state change.
Nrcam --- Nrcam
Nrcam -> the complex of Nrp2 + Plxna1 group (Plxna1, Plxna4, Plxna2, Plxna3, 109685432 [PLXNA]); Ank2/Ank3; Ezr; Kcnq2/Kcnq3
Ank2/Ank3 --- Sptbn4 group (Sptbn4, Sptbn5, Sptbn1, Sptan1, Sptbn2)
Ezr --- Actb
F11r --- F11r
F11r -> Rapgef6/Rapgef2/109690621 [RAPGEF6]; the complex of Pard3/109684714 [PARD3] + Pard6g/Pard6a/Pard6b + Prkci; Tjp1/Tjp2
Rapgef6/Rapgef2/109690621 [RAPGEF6] -> Rap1a/Rap1b
Nfasc --- Nrcam
Cntn1/Cntn2 --- Nrcam
Gldn --- Nrcam
Ntn1 --- Dcc
Dcc -> Ptk2; Nck1; Plcg1/Plcg2
Ptk2 -> Fyn/Src
Fyn/Src -> Rhoa/109690388 [RHOA]
Plcg1/Plcg2 -> D-myo-Inositol 1,4,5-trisphosphate
Nck1 -> Cdc42; Rac1
Ntn1 --- the complex of Unc5b group (Unc5b, Unc5a, Unc5d, Unc5c) + Dcc
the complex of Unc5b group + Dcc -> Ptpn11
Src -> the complex of Unc5b group + Dcc (phosphorylation)
Ptk2 -> the complex of Unc5b group + Dcc (phosphorylation)
Itga5/Itgb3 --- F11r
Itgal/Itgb2/109702039 [ITGB2] --- F11r
Jam2/Jam3 --- Jam2
Jam2 -> the complex of Pard3/109684714 [PARD3] + Pard6g/Pard6a/Pard6b + Prkci; Tjp1/Tjp2
Itga4/Itgb1 --- Jam2
Jam2/Jam3 --- Jam3
Jam3 -> the complex of Pard3/109684714 [PARD3] + Pard6g/Pard6a/Pard6b + Prkci; Tjp1/Tjp2
Cxadr --- Jam3
Itgam/Itgb2/109702039 [ITGB2] --- Jam3
L1cam --- L1cam
L1cam -> Kdr; Fgfr1; the complex of Nrp1 + Plxna1 group; Ank2/Ank3; Ezr; Map2
Map2 --- Tubal3 group (Tubal3, Tuba1a, Tuba4a, Tuba8, Tubb4b, Tubb3, Tubb1, Tubb, Tubb4a, Tubb6, Tubb2b, 109684369 [TUBA], 109690215 [TUBA], 109690218 [TUBA], 109697895 [TUBB], 109698939 [TUBB], 109702887 [TUBB])
Cntn1/Cntn2 --- L1cam
Gldn --- Nfasc
Nfasc -> Ank2/Ank3; Ezr; Scn8a
Slit2 --- Robo1/Robo2
Robo1/Robo2 -> Srgap1/Srgap3/Srgap2; Abl1
Robo1/Robo2 -| Akt3/Akt2/Akt1
Abl1 -| Ctnnb1 (phosphorylation)
Ctnnb1 --- Cdh2
Srgap1/Srgap3/Srgap2 -| Cdc42; Rhoa/109690388 [RHOA]
Akt3/Akt2/Akt1 -| Gsk3b (phosphorylation)
Gsk3b -| Ctnnb1 (phosphorylation)
Robo3 -> Robo1/Robo2
Itgax/Itgb2/109702039 [ITGB2] --- Jam3
Itga5/Itgb3 --- Jam3
Igsf5 --- Igsf5
Igsf5 -> Magi1
Jaml/Jam3 --- Cxadr
Cxadr -> Tjp1; Mpdz; Magi1; Rapgef6/109690621 [RAPGEF6]
Magi1 -> Rap1a/Rap1b
Rapgef6/109690621 [RAPGEF6] -> Rap1a/Rap1b
Cxadr --- Cxadr
Nrcam --- Nfasc
the complex of Cntnap1 + Cntn1 --- Nfasc
Slit2 --- Robo2
Robo2 -| Nck1
Robo2 -> Srgap1/Srgap3/Srgap2
Srgap1/Srgap3/Srgap2 -| the complex of Myh14 group (Myh14, Myh11, Myh9, Myh10) + Myl9 group (Myl9, Myl6b, Myl6, 109674943 [MYL12], 109676493 [MYL12], 109679330 [MYL12], 109686409 [MYL12], 109686410 [MYL12], 109690402 [MYL12])
Nck1 -> the complex of Wasl + Pak4 group (Pak4, Pak6, Pak2, Pak5)
the complex of Wasl + Pak4 group -> Actb
Nphs1 -> Nck1
Esam --- Esam
Esam -> Magi1
Clmp --- Clmp
Clmp -> Tjp1
Jaml --- Jaml
Cxadr --- Jaml
Cntn1 --- Cntn1
Cntn1 -> Epb41l2/Epb41l3/Epb41l1; Fyn
Epb41l2/Epb41l3/Epb41l1 --- Sptan1/Sptbn2
Nfasc --- Cntn1
L1cam --- Cntn1
Nrcam --- Cntn1
Ptprz1 --- Cntn1
Cntn2 --- Cntn2
Cntn2 -> Epb41l2/Epb41l3/Epb41l1; Kcna1 group (Kcna1, Kcna2, Kcna4, Kcna6); Lyn
Cntnap1 -> Cntn1
Slit2 --- the complex of Robo1 + Robo4
the complex of Robo1 + Robo4 -> Unc5b group; Cdc42; Pxn; Git1
Unc5b group -| Kdr
Git1 -| Arf6
Arf6 -> Rac1
Pxn -| Arf6
Cdc42 -> Baiap2
Baiap2 -> Actb (indirect effect)
Slit3 --- the complex of Robo1 + Robo4
Itga4/Itgb1 --- Jaml
Ptprd/Ptprf/Ptprs --- Ptprd/Ptprf/Ptprs
Ptprd/Ptprf/Ptprs -> Ppfia2 group (Ppfia2, Ppfia4, Ppfia3, Ppfia1, 109677451 [PPFIA]); the complex of Caskin2/Caskin1 + Cask; Trio
Ppfia2 group -> Rims1; Git1; Grip1/Grip2
Trio -> Rhoa/109690388 [RHOA]; Rac1
Lrfn5 --- Ptprd/Ptprf/Ptprs
Lrrc4b --- Ptprd/Ptprf/Ptprs
Lrrc4c --- Ptprf
Ncam2/Ncam1 --- Cntn2
L1cam --- Cntn2
Nrcam --- Cntn2
App --- Cntn2
Ptprz1 --- Cntn2
Nphs1 --- Nphs1; Kirrel2/Kirrel1/Kirrel3
Kirrel2/Kirrel1/Kirrel3 -> Cd2ap; Tjp1; Nck1/Nck2; the complex of Pard3/109684714 [PARD3] + Pard6g/Pard6a/Pard6b + Prkci; Cask
Nck1/Nck2 -> Wasl (indirect effect)
Wasl -> Arpc5l group (Arpc5l, Arpc5, Arpc4, Arpc3, Arpc1b, Arpc1a, Actr3b, Actr2, Arpc2, 109694665 [ACTR3], 109699301 [ACTR3]) (indirect effect)
Arpc5l group -> Actb
Tjp1 -> Magi1 (indirect effect)
Magi1 -> Actb
Nphs1 -> Cd2ap; Tjp1; Nck1/Nck2; the complex of Pard3/109684714 [PARD3] + Pard6g/Pard6a/Pard6b + Prkci
Kirrel2/Kirrel1/Kirrel3 --- Nphs1; Kirrel2/Kirrel1/Kirrel3
Ntrk3 --- Ptprs
Ptprs -> Ctnnb1 (dephosphorylation)
Ctnnb1 --- Cdh1
Slitrk1 group (Slitrk1, Slitrk4, Slitrk5, Slitrk6, Slitrk2) --- Ptprs
Il1rapl2 --- Ptprd
Ptprd -> Mtss1/Mtss2
Il1rap/109683835 [IL1RAP] --- Ptprd
Nlgn2 group (Nlgn2, Nlgn3, Nlgn1, 109679926 [NLGN]) --- Ptprd
Mpz --- Mpz
Mpz -> Pmp2; Pmp22; Mbp
Fga/Fgb/Fgg --- Icam1
Icam1 -> Prkca/Prkcb/Prkcg (indirect effect) via Calcium cation
Icam1 -> Rhoa/Rac1/109690388 [RHOA] (indirect effect)
Icam1 -> Msn/Rdx/Ezr; Actn1/Actn4
Rhoa/Rac1/109690388 [RHOA] -> Ptk2; Bcar1; Pxn; Mylk2/Mylk4/109677703 [MYLK] (indirect effect)
Rhoa/Rac1/109690388 [RHOA] -> Msn/Rdx/Ezr; Actn1/Actn4
Actn1/Actn4 --- Actb
Msn/Rdx/Ezr --- Actb
Prkca/Prkcb/Prkcg -> Mapk14 group (Mapk14, Mapk13, Mapk11, Mapk12); Mapk9/Mapk8/Mapk10; Mapk3/Mapk1 (indirect effect)
Itgam/Itgb2/109702039 [ITGB2] --- Icam1; Icam2
Icam2 -> Msn/Rdx/Ezr; Actn1/Actn4
Itgal/Itgb2/109702039 [ITGB2] --- Icam1; Icam2; Icam3
Icam3 -> Msn/Rdx/Ezr; Actn1/Actn4
Slitrk1/Slitrk3/Slitrk2 --- Ptprd
Nectin3/Nectin1/Nectin4 --- Nectin1
Cd96/109681461 [CD96] --- Nectin1
Nectin3/Nectin2 --- Nectin2
Tigit --- Nectin2
Lmo7 -> Actb
Ssx2ip -> Actb
Actn1/Actn4 -> Actb
GD1b/D-Galactosyl-N-acetyl-D-galactosaminyl-(N-acetylneuraminyl)-D-galactosyl-D-glucosylceramide/N-Acetylneuraminyl-D-galactosyl-N-acetyl-D-galactosaminyl-(N-acetylneuraminyl)-D-galactosyl-D-glucosylceramide --- Mag
Mag -> Tubal3 group; Dynll1/Dynll2
109680042 [CLEC4L_M] group (109680042 [CLEC4L_M], 109680043 [CLEC4L_M], 109680045 [CLEC4L_M], 109703036 [CLEC4L_M], 109703037 [CLEC4L_M]) --- Icam2; Icam3
Slamf1 --- Slamf1
Slamf1 -> Sh2d1a; Sh2d1b; Ptpn6/Ptpn11; Inpp5d; Csk
Sh2d1a -> Fyn/Lck
Fyn/Lck -> Prkcq; Inpp5d (phosphorylation)
Inpp5d -> Dok1/Dok2 (indirect effect)
Dok1/Dok2 -> Rasa1 (indirect effect)
Sh2d1b -> Fyn
Fyn -> Plcg1/Plcg2 (phosphorylation)
Plcg1/Plcg2 -> Calcium cation (indirect effect)
Plcg1/Plcg2 -> Mapk3/Mapk1 (indirect effect)
Cd244 --- Cd48
Cd48 -> Sh2d1a; Sh2d1b; Ptpn6/Ptpn11; Inpp5d; Csk
Cd226 --- Nectin2
Nectin3 group (Nectin3, Nectin1, Nectin2, Nectin4, 109692409 [PVR]) --- Nectin3
Tigit --- Nectin3
Nectin1/Nectin4 --- Nectin4
Cadm4 group (Cadm4, Cadm1, Cadm2, Cadm3, Nectin1) --- Cadm3
Cadm3 -> Cask; Mpp3/Pals2; Epb41l2/Epb41l3/Epb41l1
Mpp3/Pals2 -> Actb (indirect effect)
Cask -> Actb (indirect effect)
Epb41l2/Epb41l3/Epb41l1 -> Actb (indirect effect)
Cadm1 group (Cadm1, Cadm2, Nectin3, Cadm3) --- Cadm1
Cadm1 -> Cask; Mpp3/Pals2; Epb41l2/Epb41l3/Epb41l1
Sorbs1 -> Actb
Rap1a/Rap1b -> Iqgap1 (indirect effect)
Cdc42 -> Iqgap1 (indirect effect)
Vcl/109684510 [VCL] -> Actb
Cd2 --- Cd48
Ly9 --- Ly9
Ly9 -> Sh2d1a; Sh2d1b; Ptpn6/Ptpn11; Inpp5d; Csk
Cd48 --- Cd244
Cd244 -> Sh2d1a; Sh2d1b; Ptpn6/Ptpn11; Inpp5d; Csk
Cd84 --- Cd84
Cd84 -> Sh2d1a; Sh2d1b; Ptpn6/Ptpn11; Inpp5d; Csk
Slamf6 --- Slamf6
Slamf6 -> Sh2d1a; Sh2d1b; Ptpn6/Ptpn11; Inpp5d; Csk
Slamf7 --- Slamf7
Slamf7 -> Sh2d1a; Sh2d1b; Ptpn6/Ptpn11; Inpp5d; Csk
Crtam --- Cadm1
Nectin2/109692409 [PVR] --- Cd226
Cd226 -> the complex of Itgal/Itgb2/109702039 [ITGB2] + Fyn; Grb2
Grb2 -> Lcp2
Grb2 -> Pik3r3 group (Pik3r3, Pik3r1, Pik3cd, Pik3ca, 109682554 [PIK3R1_2_3]) (indirect effect)
Pik3r3 group -> Akt3/Akt2/Akt1 (indirect effect)
Akt3/Akt2/Akt1 -| Foxo1 (phosphorylation)
Lcp2 -> Vav2/Vav1/109676146 [VAV] (indirect effect)
Vav2/Vav1/109676146 [VAV] -> Plcg1/Plcg2 (indirect effect)
Cd80 --- Cd28
Cd28 -> Pik3r3 group; Grb2
Pik3r3 group -> Pdpk1 (indirect effect)
Pdpk1 -> Akt3/Akt2/Akt1 (indirect effect)
Cd86 --- Cd28
Nectin3/Nectin2/109692409 [PVR] --- Tigit
Tigit -> Grb2
Grb2 -> Inpp5d
Inpp5d -| Map2k1/Map2k2; Pik3r3 group; Traf6 (indirect effect)
Nectin1/109692409 [PVR] --- Cd96/109681461 [CD96]
Cd96/109681461 [CD96] -> Grb2

Genes
109677703: LOW QUALITY PROTEIN: myosin light chain kinase family member 4-like [K00907; EC 2.7.11.18]
Mylk2 (109691764): myosin light chain kinase 2, skeletal/cardiac muscle [K00907; EC 2.7.11.18]
Mylk4 (109700226): myosin light chain kinase family member 4 isoform X1 [K00907; EC 2.7.11.18]
Pik3cd (109681900): phosphatidylinositol 4,5-bisphosphate 3-kinase catalytic subunit delta isoform isoform X1 [K00922; EC 2.7.1.153]
Pik3ca (109689664): phosphatidylinositol 4,5-bisphosphate 3-kinase catalytic subunit alpha isoform isoform X1 [K00922; EC 2.7.1.153]
Plcg1 (109683399): 1-phosphatidylinositol 4,5-bisphosphate phosphodiesterase gamma-1 [K01116; EC 3.1.4.11]
Ctnnb1 (109689873): catenin beta-1 [K02105]
Pik3r3 (109682432): phosphatidylinositol 3-kinase regulatory subunit gamma [K02649]
109682554: phosphatidylinositol 3-kinase regulatory subunit beta [K02649]
Pik3r1 (109694666): phosphatidylinositol 3-kinase regulatory subunit alpha isoform X1 [K02649]
Prkca (109687351): protein kinase C alpha type isoform X1 [K02677; EC 2.7.11.13]
Gsk3b (109685333): glycogen synthase kinase-3 beta [K03083; EC 2.7.11.26]
Inpp5d (109695964): LOW QUALITY PROTEIN: phosphatidylinositol 3,4,5-trisphosphate 5-phosphatase 1 [K03084; EC 3.1.3.86]
Traf6 (109693564): TNF receptor-associated factor 6 [K03175; EC 2.3.2.27]
Fga (109677810): fibrinogen alpha chain [K03903]
Fgb (109684169): fibrinogen beta chain isoform X1 [K03904]
Fgg (109677809): fibrinogen gamma chain isoform X1 [K03905]
Pard3 (109684712): partitioning defective protein 3 [K04237]
109684714: partitioning defective protein 3 [K04237]
Rasa1 (109694624): ras GTPase-activating protein 1 [K04352]
Rap1a (109695156): ras-related protein Rap-1A [K04353]
Fgfr1 (109688936): fibroblast growth factor receptor 1 isoform X1 [K04362; EC 2.7.10.1]
Grb2 (109681589): growth factor receptor-bound protein 2 isoform X1 [K04364]
Map2k1 (109687824): dual specificity mitogen-activated protein kinase kinase 1 isoform X1 [K04368; EC 2.7.12.2]
Map2k2 (109687808): dual specificity mitogen-activated protein kinase kinase 2 isoform X1 [K04369; EC 2.7.12.2]
Mapk3 (109683259): mitogen-activated protein kinase 3 [K04371; EC 2.7.11.24]
Mapk1 (109684381): mitogen-activated protein kinase 1 isoform X1 [K04371; EC 2.7.11.24]
Rac1 (109692922): ras-related C3 botulinum toxin substrate 1 [K04392]
Cdc42 (109694921): cell division control protein 42 homolog [K04393]
Pak2 (109690046): serine/threonine-protein kinase PAK 2 [K04410; EC 2.7.11.1]
Mapk9 (109686728): mitogen-activated protein kinase 9 isoform X1 [K04440; EC 2.7.11.24]
Mapk8 (109686738): mitogen-activated protein kinase 8 isoform X1 [K04440; EC 2.7.11.24]
Mapk10 (109703004): mitogen-activated protein kinase 10-like [K04440; EC 2.7.11.24]
Mapk14 (109689849): mitogen-activated protein kinase 14 isoform X1 [K04441; EC 2.7.11.24]
Mapk13 (109689865): mitogen-activated protein kinase 13 [K04441; EC 2.7.11.24]
Mapk11 (109697389): mitogen-activated protein kinase 11 isoform X1 [K04441; EC 2.7.11.24]
Mapk12 (109697648): mitogen-activated protein kinase 12 [K04441; EC 2.7.11.24]
Akt3 (109686235): RAC-gamma serine/threonine-protein kinase [K04456; EC 2.7.11.1]
Akt2 (109688536): RAC-beta serine/threonine-protein kinase isoform X1 [K04456; EC 2.7.11.1]
Akt1 (109691810): RAC-alpha serine/threonine-protein kinase isoform X1 [K04456; EC 2.7.11.1]
109690388: transforming protein RhoA-like isoform X1 [K04513]
Rhoa (109697844): transforming protein RhoA [K04513]
App (109700792): amyloid beta A4 protein isoform X1 [K04520]
Il1rap (109683830): interleukin 1 receptor accessory protein [K04723]
109683835: interleukin 1 receptor accessory protein [K04723]
Scn8a (109676175): sodium channel protein type 8 subunit alpha isoform X1 [K04840]
Kcna1 (109697170): potassium voltage-gated channel subfamily A member 1 [K04874]
Kcna2 (109693960): potassium voltage-gated channel subfamily A member 2 [K04875]
Kcna4 (109701463): potassium voltage-gated channel subfamily A member 4 [K04877]
Kcna6 (109697171): potassium voltage-gated channel subfamily A member 6 [K04879]
Kcnq2 (109692837): potassium voltage-gated channel subfamily KQT member 2 isoform X1 [K04927]
Kcnq3 (109696956): potassium voltage-gated channel subfamily KQT member 3 [K04928]
Trpc6 (109685024): short transient receptor potential channel 6 [K04969]
Kdr (109698964): vascular endothelial growth factor receptor 2 [K05098; EC 2.7.10.1]
Ntrk3 (109678568): NT-3 growth factor receptor isoform X1 [K05101; EC 2.7.10.1]
Il1rapl2 (109675505): X-linked interleukin-1 receptor accessory protein-like 2 [K05170]
Cd80 (109694534): T-lymphocyte activation antigen CD80 [K05412]
Cd86 (109682249): T-lymphocyte activation antigen CD86 [K05413]
Baiap2 (109689971): brain-specific angiogenesis inhibitor 1-associated protein 2 [K05627]
Magi1 (109688040): membrane-associated guanylate kinase, WW and PDZ domain-containing protein 1 isoform X1 [K05631]
Cdh1 (109693763): cadherin-1 isoform X1 [K05689]
Actb (109700700): actin, cytoplasmic 1 isoform X1 [K05692]
Ptprf (109681560): receptor-type tyrosine-protein phosphatase F isoform X1 [K05695; EC 3.1.3.48]
Ptpn6 (109682813): tyrosine-protein phosphatase non-receptor type 6 isoform X1 [K05697; EC 3.1.3.48]
Actn1 (109685993): LOW QUALITY PROTEIN: alpha-actinin-1-like [K05699]
Actn4 (109695844): alpha-actinin-4 isoform X1 [K05699]
Vcl (109684404): vinculin [K05700]
109684510: vinculin [K05700]
Tjp1 (109695793): tight junction protein ZO-1 isoform X1 [K05701]
Fyn (109695356): tyrosine-protein kinase Fyn isoform X1 [K05703; EC 2.7.10.2]
Src (109702281): proto-oncogene tyrosine-protein kinase Src [K05704; EC 2.7.10.2]
Itgal (109683028): integrin alpha-L isoform X1 [K05718]
Itgb1 (109697920): integrin beta-1 isoform X1 [K05719]
Ptk2 (109681968): focal adhesion kinase 1 isoform X1 [K05725; EC 2.7.10.2]
Bcar1 (109684025): breast cancer anti-estrogen resistance 1 [K05726]
Csk (109695945): tyrosine-protein kinase CSK [K05728; EC 2.7.10.4]
109676146: guanine nucleotide exchange factor VAV [K05730]
Vav2 (109695050): guanine nucleotide exchange factor VAV [K05730]
Vav1 (109698717): guanine nucleotide exchange factor VAV [K05730]
Pak4 (109700193): serine\/threonine-protein kinase PAK 4 [K05734; EC 2.7.11.1]
Pak6 (109701242): serine\/threonine-protein kinase PAK 6 [K05735; EC 2.7.11.1]
Pak5 (109688863): serine\/threonine-protein kinase PAK 5 [K05736; EC 2.7.11.1]
Git1 (109683762): LOW QUALITY PROTEIN: ARF GTPase-activating protein GIT1 [K05737]
Arpc5l (109683429): actin-related protein 2/3 complex subunit 5-like protein isoform X1 [K05754]
Arpc5 (109690296): actin-related protein 2/3 complex subunit 5 [K05754]
Arpc4 (109686996): actin-related protein 2/3 complex subunit 4 [K05755]
Arpc3 (109683743): actin-related protein 2/3 complex subunit 3 [K05756]
Arpc1b (109685059): actin-related protein 2/3 complex subunit 1B [K05757]
Arpc1a (109685067): actin-related protein 2/3 complex subunit 1A [K05757]
Arpc2 (109699210): actin-related protein 2/3 complex subunit 2 [K05758]
Pxn (109696166): paxillin isoform X1 [K05760]
Rdx (109685688): radixin [K05762]
Rdx (109685693): radixin isoform X1 [K05762]
Msn (109699863): moesin [K05763]
Lyn (109696666): tyrosine-protein kinase Lyn isoform X1 [K05854; EC 2.7.10.2]
Lck (109692973): tyrosine-protein kinase Lck [K05856; EC 2.7.10.2]
Plcg2 (109696649): 1-phosphatidylinositol 4,5-bisphosphate phosphodiesterase gamma-2 [K05859; EC 3.1.4.11]
Prkci (109700210): protein kinase C iota type isoform X1 [K06069; EC 2.7.11.13]
Nectin1 (109676722): nectin-1 [K06081]
Lmo7 (109680088): F-box protein 20 [K06084]
Ssx2ip (109699396): afadin- and alpha-actinin-binding protein isoform X1 [K06085]
Sorbs1 (109693652): sorbin and SH3 domain-containing protein 1 isoform X1 [K06086]
F11r (109693187): junctional adhesion molecule A [K06089]
Pard6g (109687131): partitioning defective 6 homolog gamma [K06093]
Pard6a (109691271): partitioning defective 6 homolog alpha isoform X1 [K06093]
Pard6b (109693692): LOW QUALITY PROTEIN: partitioning defective 6 homolog beta [K06093]
Mpdz (109700725): multiple PDZ domain protein isoform X1 [K06095]
Tjp2 (109696411): LOW QUALITY PROTEIN: tight junction protein ZO-2 [K06098]
Cask (109684732): peripheral plasma membrane protein CASK isoform X1 [K06103; EC 2.7.11.1]
Sptan1 (109686780): spectrin alpha chain, non-erythrocytic 1 [K06114]
Sptbn4 (109688522): LOW QUALITY PROTEIN: spectrin beta chain, non-erythrocytic 4 [K06115]
Sptbn5 (109693129): LOW QUALITY PROTEIN: spectrin beta chain, non-erythrocytic 5 [K06115]
Sptbn1 (109699817): spectrin beta chain, non-erythrocytic 1 isoform X1 [K06115]
Pdpk1 (109689940): 3-phosphoinositide-dependent protein kinase 1 isoform X1 [K06276; EC 2.7.11.1]
Cd2 (109692492): T-cell surface antigen CD2 [K06449]
Itgam (109696521): LOW QUALITY PROTEIN: integrin alpha-M-like [K06461]
Itgax (109696520): integrin alpha-X isoform X1 [K06462]
Itgb2 (109694990): integrin beta-2 isoform X1 [K06464]
109702039: integrin beta-2-like [K06464]
Cd28 (109694003): T-cell-specific surface glycoprotein CD28 [K06470]
Cd48 (109693194): CD48 antigen [K06479]
Itga4 (109698815): integrin alpha-4 isoform X1 [K06483]
Itga5 (109686653): integrin alpha-5 isoform X1 [K06484]
Icam3 (109693178): LOW QUALITY PROTEIN: intercellular adhesion molecule 3 [K06486]
Icam1 (109693172): intercellular adhesion molecule 1 [K06490]
Ncam2 (109676730): neural cell adhesion molecule 2 isoform X1 [K06491]
Ncam1 (109684954): neural cell adhesion molecule 1 [K06491]
Itgb3 (109696588): integrin beta-3 isoform X1 [K06493]
Cd84 (109689605): SLAM family member 5 [K06511]
Cd96 (109681460): T-cell surface protein tactile [K06517]
109681461: T-cell surface protein tactile-like [K06517]
Icam2 (109681628): intercellular adhesion molecule 2-like [K06523]
Nectin2 (109692402): nectin-2 isoform X1 [K06531]
Slamf1 (109693182): signaling lymphocytic activation molecule [K06536]
109692409: poliovirus receptor-like [K06539]
L1cam (109697863): neural cell adhesion molecule L1 [K06550]
109680042: CD209 antigen-like protein C [K06563]
109680043: CD209 antigen-like protein C [K06563]
109680045: CD209 antigen-like protein E [K06563]
109703036: CD209 antigen-like protein C [K06563]
109703037: CD209 antigen-like protein C [K06563]
Cd226 (109675125): CD226 antigen [K06567]
Ly9 (109693195): T-lymphocyte surface antigen Ly-9-like isoform X1 [K06570]
Cd244 (109693186): natural killer cell receptor 2B4 [K06582]
Nectin3 (109700667): nectin-3 isoform X1 [K06592]
Nectin4 (109693183): nectin-4 isoform X1 [K06593]
Abl1 (109700215): tyrosine-protein kinase ABL1 isoform X1 [K06619; EC 2.7.10.2]
Nrp1 (109684715): neuropilin-1 isoform X1 [K06724]
Slamf7 (109693188): SLAM family member 7 [K06733]
Jam2 (109696392): junctional adhesion molecule B [K06735]
Cdh2 (109703244): cadherin-2 [K06736]
Robo1 (109677549): roundabout, axon guidance receptor 1 [K06753]
Robo2 (109676962): roundabout, axon guidance receptor 2 [K06754]
Robo3 (109682530): roundabout, axon guidance receptor 3 [K06755]
Nrcam (109701399): neuronal cell adhesion molecule isoform X1 [K06756]
Nfasc (109699528): neurofascin isoform X1 [K06757]
Cntn1 (109702007): contactin-1 isoform X1 [K06759]
Cntn2 (109699526): LOW QUALITY PROTEIN: contactin-2 [K06760]
Dcc (109677269): netrin receptor DCC [K06765]
Mpz (109690417): LOW QUALITY PROTEIN: myelin protein P0 [K06770]
Mag (109689087): myelin-associated glycoprotein isoform X1 [K06771]
Ptprd (109702971): receptor-type tyrosine-protein phosphatase delta-like [K06777; EC 3.1.3.48]
Ptprs (109692018): LOW QUALITY PROTEIN: receptor-type tyrosine-protein phosphatase S [K06778; EC 3.1.3.48]
Cadm3 (109699310): cell adhesion molecule 3 isoform X1 [K06780]
Cadm1 (109702226): cell adhesion molecule 1 isoform X1 [K06781]
Cadm2 (109701951): cell adhesion molecule 2 [K06782]
Cadm4 (109691851): cell adhesion molecule 4 [K06783]
Robo4 (109682536): roundabout, axon guidance receptor 4 [K06784]
Jam3 (109698805): LOW QUALITY PROTEIN: junctional adhesion molecule C [K06785]
Igsf5 (109702037): immunoglobulin superfamily member 5 isoform X1 [K06786]
Esam (109682539): endothelial cell-selective adhesion molecule [K06787]
Cxadr (109674022): coxsackievirus and adenovirus receptor isoform X1 [K06788]
Clmp (109697753): adipocyte-specific adhesion molecule [K06789]
Nrp2 (109683570): neuropilin-2 isoform X1 [K06819]
Plxna1 (109679147): plexin A [K06820]
109685432: plexin A [K06820]
Plxna4 (109685435): plexin A [K06820]
Plxna2 (109685449): plexin A [K06820]
Plxna3 (109691910): plexin A [K06820]
Slit2 (109676411): slit homolog 2 protein isoform X1 [K06839]
Ntn1 (109684856): netrin-1 [K06843]
Slit3 (109686841): slit homolog 3 protein [K06850]
Foxo1 (109688921): LOW QUALITY PROTEIN: forkhead box protein O1 [K07201]
Ptpn11 (109696291): tyrosine-protein phosphatase non-receptor type 11 isoform X1 [K07293; EC 3.1.3.48]
Lcp2 (109686850): lymphocyte cytosolic protein 2 [K07361]
Nck1 (109700191): NCK adaptor protein 1 [K07365]
Tubal3 (109675180): tubulin alpha chain-like 3 [K07374]
109684369: tubulin alpha [K07374]
109690215: tubulin alpha [K07374]
Tuba1a (109690217): tubulin alpha-1A chain [K07374]
109690218: tubulin alpha [K07374]
Tuba4a (109691074): tubulin alpha-4A chain [K07374]
Tuba8 (109700648): tubulin alpha [K07374]
Tubb4b (109687385): tubulin beta-4B chain [K07375]
Tubb3 (109692761): tubulin beta-3 chain [K07375]
Tubb1 (109692781): tubulin beta-1 chain [K07375]
Tubb (109693530): tubulin beta chain [K07375]
Tubb4a (109694299): tubulin beta-4A chain [K07375]
Tubb6 (109696098): tubulin beta-6 chain [K07375]
109697895: tubulin beta [K07375]
Tubb2b (109698912): tubulin beta-2B chain [K07375]
109698939: tubulin beta [K07375]
109702887: tubulin beta [K07375]
Nlgn2 (109674137): neuroligin-2 [K07378]
Nlgn3 (109674385): neuroligin-3 isoform X1 [K07378]
Nlgn1 (109676902): neuroligin-1 isoform X1 [K07378]
109679926: neuroligin-4, X-linked [K07378]
Cntnap1 (109687338): contactin-associated protein 1 [K07379]
Unc5b (109685356): netrin receptor unc-5 [K07521]
Unc5a (109685773): netrin receptor unc-5 [K07521]
Unc5d (109702911): netrin receptor unc-5 [K07521]
Unc5c (109703067): netrin receptor unc-5 [K07521]
Lrrc4c (109703328): leucine-rich repeat-containing protein 4C [K07523]
Srgap1 (109688717): LOW QUALITY PROTEIN: SLIT-ROBO Rho GTPase-activating protein 1 [K07526]
Srgap3 (109693557): LOW QUALITY PROTEIN: SLIT-ROBO Rho GTPase-activating protein 3 [K07526]
Srgap2 (109697220): SLIT-ROBO Rho GTPase-activating protein 2 isoform X1 [K07526]
Rap1b (109699305): Ras-related protein Rap-1B [K07836]
Arf6 (109693191): ADP-ribosylation factor 6 [K07941]
Sh2d1b (109690976): SH2 domain-containing protein 1B [K07989]
Sh2d1a (109686405): SH2 domain-containing protein 1A [K07990]
Ezr (109688382): ezrin [K08007]
Rapgef2 (109689106): Rap guanine nucleotide exchange factor 2 [K08018]
Rapgef6 (109680796): rap guanine nucleotide exchange factor 6 isoform X1 [K08020]
109690621: Rap guanine nucleotide exchange factor 6 [K08020]
Ptprz1 (109685528): receptor-type tyrosine-protein phosphatase zeta [K08114; EC 3.1.3.48]
Trio (109696660): triple functional domain protein isoform X1 [K08810; EC 2.7.11.1]
Ank2 (109686828): ankyrin-2 isoform X1 [K09255]
Ank3 (109697181): ankyrin-3 isoform X1 [K09259]
Myh14 (109683924): myosin-14 [K10352]
Myh11 (109686878): LOW QUALITY PROTEIN: myosin-11 [K10352]
Myh9 (109689563): myosin heavy chain 9/10/11/14 [K10352]
Myh10 (109693907): myosin-10 isoform X1 [K10352]
Dynll1 (109696167): dynein light chain 1, cytoplasmic [K10418]
Dynll2 (109697143): dynein light chain 2, cytoplasmic [K10418]
Map2 (109702097): microtubule-associated protein 2 [K10430]
Myl6b (109686102): myosin light chain 6B [K12751]
Myl6 (109686103): myosin light polypeptide 6 isoform X1 [K12751]
Myl9 (109700175): myosin regulatory light chain 9 [K12755]
109674943: myosin regulatory light chain 12 [K12757]
109676493: myosin regulatory light chain 12 [K12757]
109679330: myosin regulatory light chain 12 [K12757]
109686409: myosin regulatory light chain 12 [K12757]
109686410: myosin regulatory light chain 12 [K12757]
109690402: myosin regulatory light chain 12 [K12757]
Cd2ap (109689736): CD2-associated protein [K13738]
Dok1 (109692439): docking protein 1 [K14752]
Rims1 (109674383): LOW QUALITY PROTEIN: regulating synaptic membrane exocytosis protein 1-like [K15291]
Tigit (109699846): T-cell immunoreceptor with Ig and ITIM domains [K16350]
Lrfn5 (109677374): leucine-rich repeat and fibronectin type-III domain-containing protein 5 [K16358]
Lrrc4b (109683861): leucine-rich repeat-containing protein 4B [K16360]
Crtam (109698289): cytotoxic and regulatory T-cell molecule isoform X1 [K16361]
Gldn (109679171): gliomedin [K16364]
Iqgap1 (109696764): LOW QUALITY PROTEIN: ras GTPase-activating-like protein IQGAP1 [K16848]
Slamf6 (109689608): SLAM family member 6 isoform X1 [K16852]
Actr2 (109685027): actin-related protein 2 isoform X1 [K17260]
Mbp (109687237): myelin basic protein [K17269]
Prkcq (109698517): protein kinase C theta type [K18052; EC 2.7.11.13]
Actr3b (109688820): actin-related protein 3B isoform X1 [K18584]
109694665: actin-related protein 3B-like [K18584]
109699301: actin-related protein 3-like [K18584]
Pmp22 (109701179): peripheral myelin protein 22 [K19289]
Prkcb (109683738): protein kinase C beta type [K19662; EC 2.7.11.13]
Prkcg (109693140): protein kinase C gamma type isoform X1 [K19663; EC 2.7.11.13]
Nck2 (109683294): NCK adaptor protein 2 [K19862]
Mtss1 (109688125): metastasis suppressor protein 1 isoform X1 [K20128]
Mtss2 (109697815): MTSS1-like protein isoform X1 [K20128]
Dok2 (109695171): docking protein 2 [K20234]
Grip1 (109674591): LOW QUALITY PROTEIN: glutamate receptor-interacting protein 1 [K20251]
Grip2 (109694025): glutamate receptor-interacting protein 2 isoform X1 [K20251]
Caskin2 (109681579): caskin-2 isoform X1 [K21952]
Caskin1 (109690159): caskin-1 [K21952]
Wasl (109689438): neural Wiskott-Aldrich syndrome protein [K23612]
Wasl (109689439): neural Wiskott-Aldrich syndrome protein-like [K23612]
Sptbn2 (109687065): LOW QUALITY PROTEIN: spectrin beta chain, non-erythrocytic 2 [K23932]
Epb41l2 (109685639): band 4.1-like protein 1/2/3 [K23961]
Epb41l3 (109697111): band 4.1-like protein 1/2/3 [K23961]
Epb41l1 (109697688): band 4.1-like protein 1/2/3 [K23961]
Mpp3 (109697057): MAGUK p55 subfamily member 3 [K24049]
Nphs1 (109689282): nephrin [K24496]
Pmp2 (109697125): myelin P2 protein [K24977]
Slitrk1 (109702403): SLIT and NTRK-like protein 1 [K25832]
Slitrk2 (109675586): SLIT and NTRK-like protein 2 [K25833]
Slitrk3 (109679493): SLIT and NTRK-like protein 3 [K25834]
Slitrk4 (109675689): SLIT and NTRK-like protein 4 [K25835]
Slitrk5 (109679781): SLIT and NTRK-like protein 5 [K25836]
Slitrk6 (109703180): LOW QUALITY PROTEIN: SLIT and NTRK-like protein 6 [K25837]
Kirrel2 (109689452): Kirrel/Neph family protein [K25874]
Kirrel1 (109694663): Kirrel/Neph family protein [K25874]
Kirrel3 (109698464): Kirrel/Neph family protein [K25874]
Ppfia2 (109677450): liprin-alpha-2 [K26226]
109677451: liprin-alpha-2-like [K26226]
Ppfia4 (109686317): liprin-alpha-4 [K26226]
Ppfia2 (109692454): liprin-alpha-2 isoform X1 [K26226]
Ppfia3 (109694659): liprin-alpha-3 isoform X1 [K26226]
Ppfia1 (109700273): liprin-alpha-1 isoform X1 [K26226]
Jaml (109684411): junctional adhesion molecule-like isoform X1 [K28137]
Pals2 (109696374): MAGUK p55 subfamily member 6 [K28619]
